L-lysine degradation via saccharopine pathway in Pedobacter kyonggii

Class: Amino-acid degradation. Proteins placed by automatic annotation (unreviewed entries).

Sub-pathway: glutaryl-CoA from L-lysine
Step 6 of 6: dihydrolipoyllysine-residue succinyltransferase (EC 2.3.1.61). Genes: odhB (EYS08_20900, A0A4Q9H868)
  N(6)-[(R)-dihydrolipoyl]-L-lysyl-[protein] + succinyl-CoA = N(6)-[(R)-S(8)-succinyldihydrolipoyl]-L-lysyl-[protein] + CoA [RHEA:15213]
